One subsystem of phaeogem Ectocarpus subulatus, a genome-scale metabolic model of Ectocarpus subulatus: 3 reactions and 48 genes.

- a 1-arachidonoyl-2-acyl-sn-glycerol 3-phosphate + H2O => a 1-arachidonoyl-2-acyl-sn-glycerol + phosphate in the cytosol. RXN-20514, encoded by (EsuBft1749_3) or (EsuBft803_5) or (EsuBft175_15) or (EsuBft132_11) or (EsuBft405_4) or (EsuBft202_6) or (EsuBft836_3) or (EsuBft45_23) or (EsuBft405_5) or (EsuBft405_6) or (EsuBft836_2) or (EsuBft1749_4) or (EsuBft405_7) or (EsuBft405_9) or (EsuBft405_8) or (EsuBft405_10).
- a 1-arachidonoyl-2-acyl-sn-glycerol + CDP-choline => a 1-arachidonoyl-2-acyl-sn-glycero-3-phosphocholine + CMP + H+ in the cytosol. RXN-20511, encoded by (EsuBft264_2) or (EsuBft932_8) or (EsuBft932_8 and EsuBft264_2) or (EsuBft415_22) or (EsuBft91_11).
- an N-(arachidonoyl)ethanolamine plasmalogen + H2O => a 2-acyl-1-Z-alk-1-enyl-sn-glycerol 3-phosphoate + anandamide + H+ in the cytosol. RXN-20553, encoded by (predicted_E_crouaniorum_2c_M_contig3_9055_1_vs_scaffold64) or (predicted_E_siliculosus_1a_M_contig27_8200_1_vs_scaffold64) or (predicted_A_nodosum_M_contig1485_15_2_vs_scaffold64) or (predicted_SJ08019_vs_scaffold64) or (predicted_E_fasciculatus_M_contig297_9761_1_vs_scaffold64) or (predicted_P_littoralis_Contig129_19_2_vs_scaffold64) or (predicted_S_firma_M_contig1222_1934_1_vs_scaffold64) or (predicted_Ec_08_003110_1_vs_scaffold64) or (predicted_E_crouaniorum_2c_M_contig5_14065_1_vs_scaffold64) or (predicted_Ecto_sp1_M_contig183_4293_1_vs_scaffold64) or (predicted_Ecto_sp9_F_contig6140_13828_1_vs_scaffold64) or (predicted_L_digitata_M_contig9729_1_1_vs_scaffold64) or (predicted_Ecto_sp3_F_contig10669_636_1_vs_scaffold64) or (predicted_F_serratus_M_contig1111_1054_1_vs_scaffold64) or (predicted_Ecto_sp8_S_contig3830_17608_1_vs_scaffold64) or (predicted_S_promiscuus_M_contig22_6344_1_vs_scaffold64) or (predicted_P_fluviatile_contig51_11520_1_vs_scaffold64) or (predicted_D_herbacea_M_contig38_9693_1_vs_scaffold64) or (predicted_UNPIN0005CG0570_vs_scaffold64) or (predicted_P_lacustris_contig1023_305_1_vs_scaffold64) or (predicted_C_okamuranus_04185_vs_scaffold64) or (predicted_F_mitchelliae_contig2124_5480_1_vs_scaffold64) or (predicted_C_linearis_contig21_5345_1_vs_scaffold64) or (predicted_S_dermatodea_contig3926_10461_1_vs_scaffold64) or (predicted_S_fusiforme_g9271_t1_vs_scaffold64) or (predicted_Ecto_sp6_S_contig65_15390_1_vs_scaffold64) or (predicted_S_fusiforme_g9271_t2_vs_scaffold64) or (predicted_S_latissima_F_contig920_16979_1_vs_scaffold64).

Subsystem: anandamide biosynthesis II